# Bacterial secretion system - Psychromicrobium lacuslunae
KEGG pathway ari03070
Organism: Psychromicrobium lacuslunae (Prokaryotes > Bacteria > Actinomycetota > Psychromicrobium)
Derived from the reference map by orthology, which does not show that the pathway is active here.
Class: Environmental Information Processing > Membrane transport

[Genes]
* UM93_04555: preprotein translocase subunit SecF [K03074]
* UM93_09965: preprotein translocase subunit SecE [K03073]
* UM93_03910: preprotein translocase subunit SecG [K03075]
* UM93_09585: preprotein translocase subunit SecY [K03076]
* UM93_04545: preprotein translocase subunit YajC [K03210]
* UM93_08265: hypothetical protein [K03217]
* UM93_13530: preprotein translocase subunit YidC [K03217]
* UM93_07745: preprotein translocase subunit SecA [K03070; EC 7.4.2.8]
* UM93_06315: cell division protein FtsY [K03110]
* UM93_06285: signal recognition particle [K03106; EC 3.6.5.4]
* UM93_04385: hypothetical protein [K03116]
* UM93_08585: preprotein translocase subunit TatA [K03117]
* UM93_04390: preprotein translocase subunit TatC [K03118]
